Organism: Floricoccus tropicus. Proteins placed by automatic annotation (unreviewed entries).

Sub-pathway: L-serine from 3-phospho-D-glycerate
Step 1 of 3: phosphoglycerate dehydrogenase (EC 1.1.1.95); 2-oxoglutarate reductase (EC 1.1.1.399). Genes: BG261_08915 (A0A1E8GPR5)
  (2R)-3-phosphoglycerate + NAD(+) = 3-phosphooxypyruvate + NADH + H(+) [RHEA:12641]
  (R)-2-hydroxyglutarate + NAD(+) = 2-oxoglutarate + NADH + H(+) [RHEA:49612]
Step 2 of 3: phosphoserine transaminase (EC 2.6.1.52). Genes: serC (BG261_08910, A0A1E8GPQ3)
  O-phospho-L-serine + 2-oxoglutarate = 3-phosphooxypyruvate + L-glutamate [RHEA:14329]
  4-(phosphooxy)-L-threonine + 2-oxoglutarate = (R)-3-hydroxy-2-oxo-4-phosphooxybutanoate + L-glutamate [RHEA:16573]
Step 3 of 3: phosphoserine phosphatase (EC 3.1.3.3). Genes: BG261_08060 (A0A1E8GL21)
  O-phospho-L-serine + H2O = L-serine + phosphate [RHEA:21208]
  O-phospho-D-serine + H2O = D-serine + phosphate [RHEA:24873]

Pathway: L-serine biosynthesis (amino-acid biosynthesis) in Floricoccus tropicus.
